Oxidative phosphorylation in Paenibacillus xerothermodurans

Class: Energy metabolism. Proteins placed by automatic annotation (unreviewed entries).

Member: cytochrome-c oxidase (EC 7.1.1.9). Genes: ctaD (CBW46_016610, A0A2W1N5V8)
  4 Fe(II)-[cytochrome c] + O2 + 8 H(+)(in) = 4 Fe(III)-[cytochrome c] + 2 H2O + 4 H(+)(out) [RHEA:11436]
Member: cytochrome-c oxidase (EC 7.1.1.9). Genes: qoxB (CBW46_009070, A0A2W1NC08)
  4 Fe(II)-[cytochrome c] + O2 + 8 H(+)(in) = 4 Fe(III)-[cytochrome c] + 2 H2O + 4 H(+)(out) [RHEA:11436]
  2 a quinol + O2 = 2 a quinone + 2 H2O [RHEA:55376]
